Purine synthesis in Bacillus cereus Rock1 3
Subsystem of AGORA2 Bacillus cereus Rock1 3, a genome-scale metabolic model of Bacillus cereus Rock1 3, version 2.01. It holds 11 reactions and 14 genes.

- N6-(1,2-Dicarboxyethyl)-AMP <-> AMP + Fumarate in the cytosol. adenylsuccinate lyase (EC 4.3.2.2), encoded by (purB [WP_000610752.1] or BCERE0017_RS01360) or (purB [WP_000610752.1] or BCERE0017_RS01360).
- (S)-2-[5-Amino-1-(5-phospho-D-ribosyl)imidazole-4-carboxamido]succinate <-> 5-Amino-1-(5-Phospho-D-ribosyl)imidazole-4-carboxamide + Fumarate in the cytosol. adenylosuccinate lyase (EC 4.3.2.2), encoded by (BCERE0017_RS01360 or purB [WP_000610752.1]) or (purB [WP_000610752.1] or BCERE0017_RS01360).
- 10-Formyltetrahydrofolate + 5-Amino-1-(5-Phospho-D-ribosyl)imidazole-4-carboxamide <-> 5-Formamido-1-(5-phospho-D-ribosyl)imidazole-4-carboxamide + 5,6,7,8-Tetrahydrofolate in the cytosol. Phosphoribosylaminoimidazolecarboxamide Formyltransferase (EC 2.1.2.3), encoded by 526981.3.121_12.peg.
- Water + IMP <-> 5-Formamido-1-(5-phospho-D-ribosyl)imidazole-4-carboxamide in the cytosol. IMP Cyclohydrolase (EC 2.1.2.3, 3.5.4.10), encoded by 526981.3.121_12.peg.
- L-glutamine + Water + 5-Phospho-alpha-D-ribose 1-diphosphate -> L-glutamate + Diphosphate + 5-Phospho-beta-D-ribosylamine in the cytosol. Glutamine Phosphoribosyldiphosphate Amidotransferase (EC 2.4.2.14), encoded by 526981.3.117.peg.
- ATP + Glycine + 5-Phospho-beta-D-ribosylamine -> ADP + N1-(5-Phospho-D-ribosyl)glycinamide + proton + hydrogenphosphate in the cytosol. phosphoribosylglycinamide synthetase (EC 6.3.4.13), encoded by 526981.3.122.peg.
- 10-Formyltetrahydrofolate + N1-(5-Phospho-D-ribosyl)glycinamide -> N2-Formyl-N1-(5-phospho-D-ribosyl)glycinamide + proton + 5,6,7,8-Tetrahydrofolate in the cytosol. phosphoribosylglycinamide formyltransferase, irreversible (EC 2.1.2.2), encoded by 526981.3.120_3.peg.
- ATP + N2-Formyl-N1-(5-phospho-D-ribosyl)glycinamide + L-glutamine + Water -> ADP + 2-(Formamido)-N1-(5-phospho-D-ribosyl)acetamidine + L-glutamate + proton + hydrogenphosphate in the cytosol. Phosphoribosylformylglycinamidine Synthase (EC 6.3.5.3), encoded by 526981.3.114_7.peg or 526981.3.115_6.peg or 526981.3.116_5.peg.
- ATP + 2-(Formamido)-N1-(5-phospho-D-ribosyl)acetamidine -> ADP + 5-amino-1-(5-phospho-D-ribosyl)imidazole + 2 proton + hydrogenphosphate in the cytosol. phosphoribosylaminoimidazole synthase (EC 6.3.3.1), encoded by 526981.3.119_8.peg.
- 5-amino-1-(5-phospho-D-ribosyl)imidazole + ATP + Bicarbonate -> 5-amino-1-(5-phospho-D-ribosyl)imidazole-4-carboxylate + ADP + proton + hydrogenphosphate in the cytosol. Phosphoribosylaminoimidazole carboxylase (EC 4.1.1.21), encoded by 526981.3.110_22.peg or 526981.3.111_9.peg.
- 5-amino-1-(5-phospho-D-ribosyl)imidazole-4-carboxylate + L-aspartate + ATP -> (S)-2-[5-Amino-1-(5-phospho-D-ribosyl)imidazole-4-carboxamido]succinate + ADP + proton + hydrogenphosphate in the cytosol. phosphoribosylaminoimidazolesuccinocarboxamide synthase (EC 6.3.2.6), encoded by 526981.3.113_10.peg or 526981.3.523_10.peg.

Genes: purB, BCERE0017_RS01360, 526981.3.121_12.peg, 526981.3.110_22.peg, 526981.3.111_9.peg, 526981.3.120_3.peg, 526981.3.117.peg, 526981.3.122.peg, 526981.3.119_8.peg, 526981.3.113_10.peg, 526981.3.523_10.peg, 526981.3.114_7.peg, 526981.3.115_6.peg, 526981.3.116_5.peg